Pathway: Polyketide sugar unit biosynthesis - Halalkalibacterium halodurans
KEGG pathway bha00523
Organism: Halalkalibacterium halodurans (Prokaryotes > Bacteria > Bacilli > Halalkalibacterium)
Derived from the reference map by orthology, which does not show that the pathway is active here.
Class: Metabolism > Metabolism of terpenoids and polyketides

dTDP-L-Rha biosynthesis, Glc-1P => dTDP-L-Rha (module M00793, complete in this genome)
1. D-Glucose 1-phosphate => dTDP-glucose. dTTP + D-Glucose 1-phosphate <=> Diphosphate + dTDP-glucose (R02328, EC 2.7.7.24). Catalysed by glucose-1-phosphate thymidylyltransferase: spsI (BH3363).
2. dTDP-glucose => dTDP-4-oxo-6-deoxy-D-glucose. dTDP-glucose <=> dTDP-4-oxo-6-deoxy-D-glucose + H2O (R06513, EC 4.2.1.46). Catalysed by dTDP-glucose 4,6-dehydratase: spsJ (BH3364).
3. dTDP-4-oxo-6-deoxy-D-glucose <=> dTDP-4-dehydro-beta-L-rhamnose (R06514, EC 5.1.3.13). Catalysed by dTDP-4-dehydrorhamnose 3,5-epimerase: rfbC (BH3366).
4. dTDP-4-dehydro-beta-L-rhamnose => dTDP-L-rhamnose. dTDP-L-rhamnose + NADP+ <=> dTDP-4-dehydro-beta-L-rhamnose + NADPH + H+ (R02777, EC 1.1.1.133). Catalysed by dTDP-4-dehydrorhamnose reductase: rfbD (BH3365).

Compounds on the reference map, across all species
D-Glucose 1-phosphate; dTDP-4-dehydro-beta-L-rhamnose; dTDP-glucose; dTDP-6-deoxy-beta-L-talose; dTDP-L-rhamnose; dTDP-4-amino-4,6-dideoxy-D-glucose; dTDP-D-glucuronate; dTDP-3,4-dioxo-2,6-dideoxy-D-glucose; dTDP-D-fucose; dTDP-4-dimethylamino-4,6-dideoxy-5-C-methyl-D-allose; dTDP-4-oxo-5-C-methyl-L-rhamnose; dTDP-4-amino-4,6-dideoxy-5-C-methyl-D-allose; dTDP-4-oxo-6-deoxy-D-glucose; dTDP-3-oxo-6-deoxy-D-glucose; dTDP-3-oxo-4,6-dideoxy-D-glucose; dTDP-3-amino-3,4,6-trideoxy-D-glucose; dTDP-D-desosamine; dTDP-6-deoxy-D-allose; dTDP-3-methyl-4-oxo-2,6-dideoxy-L-allose; dTDP-L-mycarose; Maltol; dTDP-L-megosamine; dTDP-L-olivose; dTDP-L-oleandrose; dTDP-4-oxo-2,6-dideoxy-D-glucose; dTDP-3-amino-3,6-dideoxy-D-glucose; dTDP-4-oxo-6-deoxy-D-allose; dTDP-4-oxo-2,6-dideoxy-L-mannose; dTDP-4-oxo-2,6-dideoxy-D-allose; dTDP-D-mycaminose; dTDP-3-amino-2,3,6-trideoxy-4-keto-D-glucose; dTDP-5-dimethyl-L-lyxose; dTDP-3-oxo-2,6-dideoxy-D-glucose; dTDP-2,6-dideoxy-D-kanosamine; dTDP-D-angolosamine; dTDP-4-oxo-2,3,6-trideoxy-D-glucose; dTDP-4-amino-2,3,4,6-tetradeoxy-D-glucose; dTDP-D-forosamine; dTDP-3-methyl-4-oxo-2,6-dideoxy-D-glucose; dTDP-3-amino-3,6-dideoxy-alpha-D-galactopyranose; dTDP-3-dimethylamino-3,6-dideoxy-alpha-D-galactopyranose; dTDP-3-dehydro-6-deoxy-alpha-D-galactopyranose; dTDP-3-acetamido-3,6-dideoxy-alpha-D-galactopyranose; dTDP-alpha-D-fucofuranose; dTDP-3-O-methyl-4-oxo-2,6-dideoxy-L-mannose; dTDP-3-N,N-dimethylamino-2,3,6-trideoxy-4-keto-D-glucose; dTDP-3-N,N-dimethylamino-4-oxo-2,3,6-trideoxy-L-allose; dTDP-4-hydroxyamino-4,6-dideoxy-alpha-D-glucose; dTDP-4-deoxy-4-thio-alpha-D-digitoxose; dTDP-3-O-methyl-beta-L-rhamnose; dTDP-4-oxo-alpha-D-xylose; dTDP-4-oxo-2-deoxy-alpha-D-pentos-2-ene; dTDP-4-oxo-2-deoxy-beta-L-xylose; dTDP-4-amino-2,4-dideoxy-beta-L-xylose; dTDP-4-methylamino-2,4-dideoxy-beta-L-xylose; dTDP-4-ethylamino-3-O-methyl-2,4-dideoxy-L-threo-pentopyranose; dTDP-3-methyl-4-oxo-alpha-D-ribopyranose; dTDP-madurosamine

Modules complete in this genome
  dTDP-L-Rha biosynthesis, Glc-1P => dTDP-L-Rha (M00793)

Related pathways
  Novobiocin biosynthesis; Amino sugar and nucleotide sugar metabolism; Streptomycin biosynthesis
